AGORA2 Neisseria meningitidis ATCC 13091: Ubiquinone and other terpenoid-quinone biosynthesis
Organism: Neisseria meningitidis ATCC 13091
20 reactions and 6 genes.
Reactions are grouped by the subsystem they have in other AGORA2 strains.

- chorismate => 4-hydroxybenzoate + Pyruvate in the cytoplasm. Chorismate pyruvate lyase (EC 4.1.3.40), encoded by HMPREF0602_RS107860.
- 4-hydroxybenzoate + all-trans-Octaprenyl diphosphate => 3-Octaprenyl-4-hydroxybenzoate + Diphosphate in the cytoplasm. Hydroxybenzoate octaprenyltransferase (EC 2.5.1.39), encoded by HMPREF0602_RS107865.
- 3-Octaprenyl-4-hydroxybenzoate + H+ => 2-Octaprenylphenol + CO2 in the cytoplasm. Octaprenyl-hydroxybenzoate decarboxylase (EC 4.1.1.-), encoded by HMPREF0602_RS112115 or HMPREF0602_RS106010.
- 2-Octaprenylphenol + H+ + NADPH + O2 => 2-Octaprenyl-6-hydroxyphenol + H2O + NADP+ in the cytoplasm. R04987 (EC 1.14.13.-), encoded by HMPREF0602_RS107040.
- 2-Octaprenyl-6-hydroxyphenol + S-Adenosyl-L-methionine => 2-Octaprenyl-6-methoxyphenol + S-Adenosyl-L-homocysteine + H+ in the cytoplasm. 2-octaprenyl-6-hydroxyphenol methylase (EC 2.1.1.222, 2.1.1.64), encoded by HMPREF0602_RS105600.
- 2-Octaprenyl-6-methoxyphenol + 2 ATP + 3 H2O + NAD+ => 2-Octaprenyl-6-methoxy-1,4-benzoquinol + 2 ADP + 3 H+ + NADH + 2 phosphate in the cytoplasm. 2-octaprenyl-6-methoxyphenol hydroxylase (anaerobic) (EC 1.14.13.-), no gene assigned.
- 2-Octaprenyl-6-methoxy-1,4-benzoquinol + S-Adenosyl-L-methionine => 2-Octaprenyl-3-methyl-6-methoxy- 1,4-benzoquinol + S-Adenosyl-L-homocysteine + H+ in the cytoplasm. 2-Octaprenyl-6-methoxy-benzoquinol methylase (EC 2.1.1.201), no gene assigned.
- 2-Octaprenyl-3-methyl-6-methoxy- 1,4-benzoquinol + 2 ATP + 3 H2O + NAD+ => 2-Octaprenyl-3-methyl-5-hydroxy-6-methoxy-1,4-benzoquinol + 2 ADP + 3 H+ + NADH + 2 phosphate in the cytoplasm. 2-Octaprenyl-3-methyl-6-methoxy-1,4-benzoquinol hydroxylase (anaerobic) (EC 1.14.13.-), no gene assigned.
- 2-Octaprenyl-3-methyl-5-hydroxy-6-methoxy-1,4-benzoquinol + S-Adenosyl-L-methionine => S-Adenosyl-L-homocysteine + H+ + Ubiquinol-8 in the cytoplasm. 3-Dimethylubiquinonol 3-methyltransferase (EC 2.1.1.64), no gene assigned.
- S-Adenosyl-L-homocysteine + H+ + Menaquinone 7 => 2-Demethylmenaquinone 7 + S-Adenosyl-L-methionine in the cytoplasm. S-adenosylmethione:2-demthylmenaquinone methyltransferase (menaquinone 7), reversed (EC 2.1.1.163), no gene assigned.
- 2-Demethylmenaquinone 7 + CO2 + NADH + Diphosphate => 1,4-Dihydroxy-2-naphthoate + all-trans-Heptaprenyl diphosphate + NAD+ in the cytoplasm. 1,4-dihydroxy-2-naphthoate polyprenyltransferase (EC 2.5.1.74), no gene assigned.
- 1,4-Dihydroxy-2-naphthoate + H+ + all-trans-Octaprenyl diphosphate => 2-Demethylmenaquinol 8 + CO2 + Diphosphate in the cytoplasm. 1,4-dihydroxy-2-naphthoate octaprenyltransferase (EC 2.5.1.74), no gene assigned.
- 2-Demethylmenaquinol 8 + S-Adenosyl-L-methionine => S-Adenosyl-L-homocysteine + H+ + Menaquinol 8 in the cytoplasm. S-adenosylmethione:2-demthylmenaquinole methyltransferase (menaquinone 8) (EC 2.1.1.163), no gene assigned.
- S-Adenosyl-L-methionine + 2-Octaprenyl-3-methyl-5-hydroxy-6-methoxy-1,4-benzoquinone <=> S-Adenosyl-L-homocysteine + Ubiquinone-8 in the cytoplasm. 3-demethylubiquinone-9 3-o-methyltransferase (EC 2.1.1.64), encoded by HMPREF0602_RS105600.
- 2-Octaprenylphenol + 2 ATP + 3 H2O + NAD+ => 2-Octaprenyl-6-hydroxyphenol + 2 ADP + 3 H+ + NADH + 2 phosphate in the cytoplasm. 2-Octaprenylphenol hydroxylase (anaerobic), no gene assigned.
- 2-Oxoglutarate + H+ + Isochorismate <=> 2-Succinyl-6-hydroxy-2,4-cyclohexadiene-1-carboxylate + CO2 + Pyruvate in the cytoplasm. 2 succinyl 6 hydroxy 2 4 cyclohexadiene 1 carboxylate synthase (EC 4.2.99.20, 2.2.1.9), no gene assigned.
- 2-Succinyl-6-hydroxy-2,4-cyclohexadiene-1-carboxylate => H2O + o-Succinylbenzoate in the cytoplasm. O-succinylbenzoate-CoA synthase (EC 4.2.1.-), no gene assigned.
- ATP + CoA + o-Succinylbenzoate => AMP + Diphosphate + O-Succinylbenzoyl-CoA in the cytoplasm. o-succinylbenzoate-CoA ligase (EC 6.2.1.26), no gene assigned.
- O-Succinylbenzoyl-CoA => CoA + 1,4-Dihydroxy-2-naphthoate in the cytoplasm. naphthoate synthase (EC 4.1.3.36), no gene assigned.
- chorismate <=> Isochorismate in the cytoplasm. isochorismate synthase (EC 5.4.99.6), no gene assigned.

Genes: HMPREF0602_RS107860, HMPREF0602_RS105600, HMPREF0602_RS107865, HMPREF0602_RS107040, HMPREF0602_RS112115, HMPREF0602_RS106010